Sulfate activation for sulfonation

Organism: Vicia faba var. faba
Source: Plant Reactome R-VFA-1119529; GO: 3'-phosphoadenosine 5'-phosphosulfate biosynthetic process (GO:0050428)

Inferred computationally, by protein orthology, from the curated rice pathway; names of forms and residue numbers follow that pathway's proteins.

Parent pathway: Inorganic nutrients metabolism

Steps:

Reaction 1: sulfate+ATP->diphosphate+adenosine 5'-phosphosulfate
Inputs: ATP + SO4(2-)
Outputs: APS + diphosphate
Compartment: plastid stroma
Catalysed by: sulfate adenylyltransferase, sulfate adenylyltransferase (ATP) activity (EC 2.7.7.4)
Where:
  SO4(2-) = sulfate
  APS = 5'-adenylyl sulfate(2-)
  sulfate adenylyltransferase = any of Vfaba.Hedin2.R1.3g140840, Vfaba.Hedin2.R1.1g129000

Members (2): Vfaba.Hedin2.R1.1g129000, Vfaba.Hedin2.R1.3g140840